# Selenocompound metabolism - Bifidobacterium lemurum
KEGG pathway blem00450
Organism: Bifidobacterium lemurum (Prokaryotes > Bacteria > Actinomycetota > Bifidobacterium)
The steps and any description are KEGG's general ones. This genome's genes are matched to them by orthology.
Class: Metabolism > Metabolism of other amino acids

Reactions
- L-Selenocysteine => L-Alanine + Hydrogen selenide. L-Selenocysteine + Reduced acceptor <=> Hydrogen selenide + L-Alanine + Acceptor (R03599, EC 4.4.1.16). Catalysed by cysteine desulfurase / selenocysteine lyase: sufS (BL8807_10270).
- L-Selenocysteine => L-Selenocystathionine. O-Phosphorylhomoserine + L-Selenocysteine <=> L-Selenocystathionine + Orthophosphate (R04944, EC 2.5.1.48). Catalysed by cystathionine gamma-synthase: BL8807_07005.
- L-Selenocystathionine => Selenohomocysteine. L-Selenocystathionine + H2O <=> Selenohomocysteine + Ammonia + Pyruvate (R04941, EC 4.4.1.13). Catalysed by cysteine-S-conjugate beta-lyase: BL8807_10770, BL8807_11045, BL8807_03420.
- Selenohomocysteine => L-Selenomethionine. Selenohomocysteine + 5-Methyltetrahydropteroyltri-L-glutamate <=> L-Selenomethionine + Tetrahydropteroyltri-L-glutamate (R09365, EC 2.1.1.14). Catalysed by 5-methyltetrahydropteroyltriglutamate--homocysteine methyltransferase: metE (BL8807_10030).
- L-Selenomethionine => Selenomethionyl-tRNA(Met). ATP + L-Selenomethionine + tRNA(Met) <=> AMP + Diphosphate + Selenomethionyl-tRNA(Met) (R04773, EC 6.1.1.10). Catalysed by methionyl-tRNA synthetase: BL8807_04825.
- L-Selenocysteine => L-Selenocystathionine. O-Succinyl-L-homoserine + L-Selenocysteine <=> L-Selenocystathionine + Succinate (R04946, EC 2.5.1.48). Catalysed by cystathionine gamma-synthase: BL8807_07005.
- Selenite => Hydrogen selenide. Hydrogen selenide + 3 NADP+ + 3 H2O <=> Selenite + 3 NADPH + 5 H+ (R03596, EC 1.8.1.9). Catalysed by thioredoxin reductase (NADPH): BL8807_08840.
- Methylselenic acid => Methaneselenol. 2 NADPH + 2 H+ + Methylselenic acid <=> 2 NADP+ + 2 H2O + Methaneselenol (R09372, EC 1.8.1.9). Catalysed by thioredoxin reductase (NADPH): BL8807_08840.
